AGORA2 Cellulomonas massiliensis MGYG HGUT 01416: Transport, extracellular (part 2 of 2)
Organism: Cellulomonas massiliensis MGYG HGUT 01416
114 reactions and 88 genes.

- H2O [extracellular space] <-> H2O [cytosol]. H2O Transport via Diffusion, no gene assigned. MetaNetX MNXR98641.
- ATP [cytosol] + H2O [cytosol] + Protoheme [extracellular space] -> ADP [cytosol] + H+ [cytosol] + Protoheme [cytosol] + phosphate [cytosol]. Heme transport via ABC system (EC 3.6.3.41), no gene assigned. MetaNetX MNXR76153.
- ATP [cytosol] + H2O [cytosol] + Hg2+ [cytosol] -> ADP [cytosol] + H+ [cytosol] + Hg2+ [extracellular space] + phosphate [cytosol]. Mercury (Hg+2) ABC transporter, encoded by Cellulomonas_massiliensis_MGYG_HGUT_01416__.RAST.CDS.1913 or Cellulomonas_massiliensis_MGYG_HGUT_01416__.RAST.CDS.726 or Cellulomonas_massiliensis_MGYG_HGUT_01416__.RAST.CDS.725. MetaNetX MNXR2956.
- Hypoxanthine [extracellular space] <-> Hypoxanthine [cytosol]. Hypoxanthine Transport, encoded by Cellulomonas_massiliensis_MGYG_HGUT_01416__.RAST.CDS.1335. MetaNetX MNXR100749.
- ATP [cytosol] + H2O [cytosol] + L-isoleucine [extracellular space] -> ADP [cytosol] + H+ [cytosol] + L-isoleucine [cytosol] + phosphate [cytosol]. L-isoleucine transport via ABC system, encoded by Cellulomonas_massiliensis_MGYG_HGUT_01416__.RAST.CDS.2548 or Cellulomonas_massiliensis_MGYG_HGUT_01416__.RAST.CDS.2549 or Cellulomonas_massiliensis_MGYG_HGUT_01416__.RAST.CDS.2546 or Cellulomonas_massiliensis_MGYG_HGUT_01416__.RAST.CDS.2547 or Cellulomonas_massiliensis_MGYG_HGUT_01416__.RAST.CDS.2545. MetaNetX MNXR3094.
- H+ [extracellular space] + L-isoleucine [extracellular space] <-> H+ [cytosol] + L-isoleucine [cytosol]. L-isoleucine reversible transport via proton symport, encoded by Cellulomonas_massiliensis_MGYG_HGUT_01416__.RAST.CDS.2788. MetaNetX MNXR3095.
- ATP [cytosol] + H2O [cytosol] + L-leucine [extracellular space] -> ADP [cytosol] + H+ [cytosol] + L-leucine [cytosol] + phosphate [cytosol]. L-leucine transport via ABC system, encoded by Cellulomonas_massiliensis_MGYG_HGUT_01416__.RAST.CDS.2548 or Cellulomonas_massiliensis_MGYG_HGUT_01416__.RAST.CDS.2549 or Cellulomonas_massiliensis_MGYG_HGUT_01416__.RAST.CDS.2546 or Cellulomonas_massiliensis_MGYG_HGUT_01416__.RAST.CDS.2547 or Cellulomonas_massiliensis_MGYG_HGUT_01416__.RAST.CDS.2545. MetaNetX MNXR3222.
- H+ [extracellular space] + L-leucine [extracellular space] <-> H+ [cytosol] + L-leucine [cytosol]. L-leucine reversible transport via proton symport, encoded by Cellulomonas_massiliensis_MGYG_HGUT_01416__.RAST.CDS.2788. MetaNetX MNXR3223.
- H+ [extracellular space] + L-lysine [cytosol] <-> H+ [cytosol] + L-lysine [extracellular space]. L-lysine transport out via proton antiport reversible, encoded by Cellulomonas_massiliensis_MGYG_HGUT_01416__.RAST.CDS.1613. MetaNetX MNXR3355.
- ATP [cytosol] + H2O [cytosol] + Maltohexaose [extracellular space] -> ADP [cytosol] + H+ [cytosol] + Maltohexaose [cytosol] + phosphate [cytosol]. maltohexaose transport via ABC system, encoded by (Cellulomonas_massiliensis_MGYG_HGUT_01416__.RAST.CDS.2121 or Cellulomonas_massiliensis_MGYG_HGUT_01416__.RAST.CDS.1860 or Cellulomonas_massiliensis_MGYG_HGUT_01416__.RAST.CDS.150) or (Cellulomonas_massiliensis_MGYG_HGUT_01416__.RAST.CDS.2122 or Cellulomonas_massiliensis_MGYG_HGUT_01416__.RAST.CDS.2965) or Cellulomonas_massiliensis_MGYG_HGUT_01416__.RAST.CDS.148 or (Cellulomonas_massiliensis_MGYG_HGUT_01416__.RAST.CDS.540 or Cellulomonas_massiliensis_MGYG_HGUT_01416__.RAST.CDS.2120). MetaNetX MNXR55687.
- ATP [cytosol] + H2O [cytosol] + maltotriose [extracellular space] -> ADP [cytosol] + H+ [cytosol] + maltotriose [cytosol] + phosphate [cytosol]. Maltotriose transport via ABC system (EC 3.6.3), encoded by (Cellulomonas_massiliensis_MGYG_HGUT_01416__.RAST.CDS.150 or Cellulomonas_massiliensis_MGYG_HGUT_01416__.RAST.CDS.1860 or Cellulomonas_massiliensis_MGYG_HGUT_01416__.RAST.CDS.2121) and Cellulomonas_massiliensis_MGYG_HGUT_01416__.RAST.CDS.148 and (Cellulomonas_massiliensis_MGYG_HGUT_01416__.RAST.CDS.540 or Cellulomonas_massiliensis_MGYG_HGUT_01416__.RAST.CDS.2120) and (Cellulomonas_massiliensis_MGYG_HGUT_01416__.RAST.CDS.2965 or Cellulomonas_massiliensis_MGYG_HGUT_01416__.RAST.CDS.2122). MetaNetX MNXR55689.
- ATP [cytosol] + H2O [cytosol] + Maltose [extracellular space] -> ADP [cytosol] + H+ [cytosol] + Maltose [cytosol] + phosphate [cytosol]. maltose transport via ABC system (EC 3.6.3.19), encoded by Cellulomonas_massiliensis_MGYG_HGUT_01416__.RAST.CDS.148 or (Cellulomonas_massiliensis_MGYG_HGUT_01416__.RAST.CDS.991 and (Cellulomonas_massiliensis_MGYG_HGUT_01416__.RAST.CDS.990 or Cellulomonas_massiliensis_MGYG_HGUT_01416__.RAST.CDS.539) and Cellulomonas_massiliensis_MGYG_HGUT_01416__.RAST.CDS.11) or ((Cellulomonas_massiliensis_MGYG_HGUT_01416__.RAST.CDS.2965 or Cellulomonas_massiliensis_MGYG_HGUT_01416__.RAST.CDS.2122) and (Cellulomonas_massiliensis_MGYG_HGUT_01416__.RAST.CDS.2120 or Cellulomonas_massiliensis_MGYG_HGUT_01416__.RAST.CDS.540) and (Cellulomonas_massiliensis_MGYG_HGUT_01416__.RAST.CDS.1860 or Cellulomonas_massiliensis_MGYG_HGUT_01416__.RAST.CDS.2121 or Cellulomonas_massiliensis_MGYG_HGUT_01416__.RAST.CDS.150)). MetaNetX MNXR3403.
- Maltose [extracellular space] + Phosphoenolpyruvate [cytosol] -> Maltose 6-phosphate [cytosol] + Pyruvate [cytosol]. maltose transport via PEP:Pyr PTS, encoded by unknown genes and (Cellulomonas_massiliensis_MGYG_HGUT_01416__.RAST.CDS.1226 or Cellulomonas_massiliensis_MGYG_HGUT_01416__.RAST.CDS.1655) and Cellulomonas_massiliensis_MGYG_HGUT_01416__.RAST.CDS.1656. MetaNetX MNXR3404.
- ATP [cytosol] + H2O [cytosol] + mannotriose (beta-1,4) [extracellular space] -> ADP [cytosol] + H+ [cytosol] + mannotriose (beta-1,4) [cytosol] + phosphate [cytosol]. mannotriose transport via ABC transporter, no gene assigned.
- ATP [cytosol] + H2O [cytosol] + L-methionyl-L-alanine [extracellular space] -> ADP [cytosol] + H+ [cytosol] + L-methionyl-L-alanine [cytosol] + phosphate [cytosol]. L-methionyl-L-alanine transport via ABC system, encoded by (Cellulomonas_massiliensis_MGYG_HGUT_01416__.RAST.CDS.313 or Cellulomonas_massiliensis_MGYG_HGUT_01416__.RAST.CDS.127) or Cellulomonas_massiliensis_MGYG_HGUT_01416__.RAST.CDS.124 or Cellulomonas_massiliensis_MGYG_HGUT_01416__.RAST.CDS.129. MetaNetX MNXR79907.
- ATP [cytosol] + H2O [cytosol] + D-Methionine [extracellular space] -> ADP [cytosol] + H+ [cytosol] + D-Methionine [cytosol] + phosphate [cytosol]. D-methionine transport via ABC system, encoded by Cellulomonas_massiliensis_MGYG_HGUT_01416__.RAST.CDS.1758 and unknown gene and Cellulomonas_massiliensis_MGYG_HGUT_01416__.RAST.CDS.1760. MetaNetX MNXR3489.
- ATP [cytosol] + H2O [cytosol] + L-Methionine Sulfoxide [extracellular space] -> ADP [cytosol] + H+ [cytosol] + L-Methionine Sulfoxide [cytosol] + phosphate [cytosol]. L-methionine S-oxide transport via ABC system, encoded by Cellulomonas_massiliensis_MGYG_HGUT_01416__.RAST.CDS.1758 and unknown gene and Cellulomonas_massiliensis_MGYG_HGUT_01416__.RAST.CDS.1760. MetaNetX MNXR3496.
- ATP [cytosol] + H2O [cytosol] + L-methionine-R-sulfoxide [extracellular space] -> ADP [cytosol] + H+ [cytosol] + L-methionine-R-sulfoxide [cytosol] + phosphate [cytosol]. L-methionine R-oxide transport via ABC system, encoded by Cellulomonas_massiliensis_MGYG_HGUT_01416__.RAST.CDS.1758 and unknown gene and Cellulomonas_massiliensis_MGYG_HGUT_01416__.RAST.CDS.1760. MetaNetX MNXR27805.
- ATP [cytosol] + H2O [cytosol] + L-methionine [extracellular space] -> ADP [cytosol] + H+ [cytosol] + L-methionine [cytosol] + phosphate [cytosol]. L-methionine transport via ABC system, encoded by Cellulomonas_massiliensis_MGYG_HGUT_01416__.RAST.CDS.1760 and unknown gene and Cellulomonas_massiliensis_MGYG_HGUT_01416__.RAST.CDS.1758. MetaNetX MNXR3503.
- Menaquinone 7 [extracellular space] -> Menaquinone 7 [cytosol]. Menaquinone secretion (menaquinone 7), no gene assigned. MetaNetX MNXR80882.
- D-Mannitol [extracellular space] + Phosphoenolpyruvate [cytosol] -> D-Mannitol 1-phosphate [cytosol] + Pyruvate [cytosol]. mannitol transport via PEP:Pyr PTS, encoded by Cellulomonas_massiliensis_MGYG_HGUT_01416__.RAST.CDS.1652 and unknown gene and Cellulomonas_massiliensis_MGYG_HGUT_01416__.RAST.CDS.1656 and Cellulomonas_massiliensis_MGYG_HGUT_01416__.RAST.CDS.1652 and (Cellulomonas_massiliensis_MGYG_HGUT_01416__.RAST.CDS.1226 or Cellulomonas_massiliensis_MGYG_HGUT_01416__.RAST.CDS.1655). MetaNetX MNXR38088.
- H+ [extracellular space] + Mn2+ [extracellular space] -> H+ [cytosol] + Mn2+ [cytosol]. manganese transport in via proton symport, encoded by Cellulomonas_massiliensis_MGYG_HGUT_01416__.RAST.CDS.1791 or Cellulomonas_massiliensis_MGYG_HGUT_01416__.RAST.CDS.625. MetaNetX MNXR69476.
- H+ [extracellular space] + Sodium [cytosol] <-> H+ [cytosol] + Sodium [extracellular space]. Sodium Proton Antiporter (H:Na Is 1:1), encoded by (Cellulomonas_massiliensis_MGYG_HGUT_01416__.RAST.CDS.441 or Cellulomonas_massiliensis_MGYG_HGUT_01416__.RAST.CDS.1840) or Cellulomonas_massiliensis_MGYG_HGUT_01416__.RAST.CDS.2444 or (Cellulomonas_massiliensis_MGYG_HGUT_01416__.RAST.CDS.2444 and unknown gene). MetaNetX MNXR101803.
- Ammonium [extracellular space] <-> Ammonium [cytosol]. Transport of Ammonium ion (EC 3.2.1.18), no gene assigned. MetaNetX MNXR82602.
- O2 [extracellular space] -> O2 [cytosol]. O2 transport in via diffusion, no gene assigned.
- H+ [extracellular space] + octadecanoate (n-C18:0) [extracellular space] -> H+ [cytosol] + octadecanoate (n-C18:0) [cytosol]. Octadecanoate transport via proton symport, no gene assigned. MetaNetX MNXR3943.
- oxalate(2-) [cytosol] -> oxalate(2-) [extracellular space]. Oxalate secretion by diffusion, no gene assigned.
- ATP [cytosol] + H2O [cytosol] + Lead [cytosol] -> ADP [cytosol] + H+ [cytosol] + Lead [extracellular space] + phosphate [cytosol]. Lead (Pb+2) ABC transporter, encoded by Cellulomonas_massiliensis_MGYG_HGUT_01416__.RAST.CDS.725 or Cellulomonas_massiliensis_MGYG_HGUT_01416__.RAST.CDS.1913 or Cellulomonas_massiliensis_MGYG_HGUT_01416__.RAST.CDS.726. MetaNetX MNXR94339.
- ATP [cytosol] + H2O [cytosol] + phosphate [extracellular space] -> ADP [cytosol] + H+ [cytosol] + 2 phosphate [cytosol]. phosphate transport via ABC system (EC 3.6.3.27), encoded by Cellulomonas_massiliensis_MGYG_HGUT_01416__.RAST.CDS.1215 and Cellulomonas_massiliensis_MGYG_HGUT_01416__.RAST.CDS.1214 and Cellulomonas_massiliensis_MGYG_HGUT_01416__.RAST.CDS.1212 and Cellulomonas_massiliensis_MGYG_HGUT_01416__.RAST.CDS.1213. MetaNetX MNXR4293.
- H+ [extracellular space] + phosphate [extracellular space] <-> H+ [cytosol] + phosphate [cytosol]. Transport of Orthophosphate (EC 3.2.1.18), encoded by Cellulomonas_massiliensis_MGYG_HGUT_01416__.RAST.CDS.1446. MetaNetX MNXR4295.
- Diphosphate [cytosol] -> Diphosphate [extracellular space]. Diphosphate exporter, encoded by Cellulomonas_massiliensis_MGYG_HGUT_01416__.RAST.CDS.1446.
- ATP [cytosol] + H2O [cytosol] + L-proline [extracellular space] -> ADP [cytosol] + H+ [cytosol] + phosphate [cytosol] + L-proline [cytosol]. L-proline transport via ABC system, encoded by Cellulomonas_massiliensis_MGYG_HGUT_01416__.RAST.CDS.2933 or Cellulomonas_massiliensis_MGYG_HGUT_01416__.RAST.CDS.2936. MetaNetX MNXR4453.
- Phosphoenolpyruvate [cytosol] + Salicin [extracellular space] -> Pyruvate [cytosol] + Salicin 6-phosphate [cytosol]. salicin transport via PEP:Pyr PTS, encoded by Cellulomonas_massiliensis_MGYG_HGUT_01416__.RAST.CDS.1656 and (Cellulomonas_massiliensis_MGYG_HGUT_01416__.RAST.CDS.1655 or Cellulomonas_massiliensis_MGYG_HGUT_01416__.RAST.CDS.1226) and unknown genes. MetaNetX MNXR55898.
- Phosphoenolpyruvate [cytosol] + D-glucitol [extracellular space] -> Pyruvate [cytosol] + D-Sorbitol 6-phosphate [cytosol]. D sorbitol transport via PEPPyr PTS, encoded by unknown gene and (Cellulomonas_massiliensis_MGYG_HGUT_01416__.RAST.CDS.1226 or Cellulomonas_massiliensis_MGYG_HGUT_01416__.RAST.CDS.1655) and unknown genes and Cellulomonas_massiliensis_MGYG_HGUT_01416__.RAST.CDS.1656. MetaNetX MNXR4785.
- H+ [extracellular space] + L-serine [extracellular space] <-> H+ [cytosol] + L-serine [cytosol]. L-serine reversible transport via proton symport, no gene assigned. MetaNetX MNXR104352.
- ATP [cytosol] + H2O [cytosol] + Siroheme [extracellular space] -> ADP [cytosol] + H+ [cytosol] + phosphate [cytosol] + Siroheme [cytosol]. Siroheme transport via ABC system, no gene assigned.
- ATP [cytosol] + H2O [cytosol] + Spermidine [extracellular space] -> ADP [cytosol] + H+ [cytosol] + phosphate [cytosol] + Spermidine [cytosol]. spermidine transport via ABC system (EC 3.6.3.31), no gene assigned. MetaNetX MNXR29075.
- ATP [cytosol] + H2O [cytosol] + Stachyose [extracellular space] -> ADP [cytosol] + H+ [cytosol] + phosphate [cytosol] + Stachyose [cytosol]. stachyose transport via ABC system (import), no gene assigned.
- H+ [extracellular space] + Succinate [extracellular space] <-> H+ [cytosol] + Succinate [cytosol]. succinate transport via proton symport, no gene assigned. MetaNetX MNXR4949.
- Phosphoenolpyruvate [cytosol] + Sucrose [extracellular space] -> Pyruvate [cytosol] + Sucrose 6-phosphate [cytosol]. sucrose transport via PEP:Pyr PTS (EC 2.7.1.69), encoded by unknown genes and Cellulomonas_massiliensis_MGYG_HGUT_01416__.RAST.CDS.1656 and (Cellulomonas_massiliensis_MGYG_HGUT_01416__.RAST.CDS.1655 or Cellulomonas_massiliensis_MGYG_HGUT_01416__.RAST.CDS.1226). MetaNetX MNXR4963.
- ATP [cytosol] + H2O [cytosol] + sulfate [extracellular space] -> ADP [cytosol] + H+ [cytosol] + phosphate [cytosol] + sulfate [cytosol]. sulfate transport via ABC system (EC 3.6.3.25), encoded by Cellulomonas_massiliensis_MGYG_HGUT_01416__.RAST.CDS.721 or (Cellulomonas_massiliensis_MGYG_HGUT_01416__.RAST.CDS.1755 and Cellulomonas_massiliensis_MGYG_HGUT_01416__.RAST.CDS.1757 and Cellulomonas_massiliensis_MGYG_HGUT_01416__.RAST.CDS.1756 and Cellulomonas_massiliensis_MGYG_HGUT_01416__.RAST.CDS.1754). MetaNetX MNXR4968.
- ATP [cytosol] + H2O [cytosol] + Thiamin [extracellular space] -> ADP [cytosol] + H+ [cytosol] + phosphate [cytosol] + Thiamin [cytosol]. thiamine transport via ABC system, encoded by Cellulomonas_massiliensis_MGYG_HGUT_01416__.RAST.CDS.629 and Cellulomonas_massiliensis_MGYG_HGUT_01416__.RAST.CDS.630 and Cellulomonas_massiliensis_MGYG_HGUT_01416__.RAST.CDS.631. MetaNetX MNXR5051.
- Phosphoenolpyruvate [cytosol] + Trehalose [extracellular space] -> Pyruvate [cytosol] + alpha,alpha-Trehalose 6-phosphate [cytosol]. trehalose transport via PEP:Pyr PTS (EC 2.7.1.69), encoded by unknown genes and (Cellulomonas_massiliensis_MGYG_HGUT_01416__.RAST.CDS.1655 or Cellulomonas_massiliensis_MGYG_HGUT_01416__.RAST.CDS.1226) and Cellulomonas_massiliensis_MGYG_HGUT_01416__.RAST.CDS.1656. MetaNetX MNXR5126.
- ATP [cytosol] + H2O [cytosol] + thiosulfate(2-) [extracellular space] -> ADP [cytosol] + H+ [cytosol] + phosphate [cytosol] + thiosulfate(2-) [cytosol]. thiosulfate transport via ABC system (EC 3.6.3.25), encoded by Cellulomonas_massiliensis_MGYG_HGUT_01416__.RAST.CDS.1757 or Cellulomonas_massiliensis_MGYG_HGUT_01416__.RAST.CDS.1754. MetaNetX MNXR5156.
- H+ [extracellular space] + L-tyrosine [extracellular space] <-> H+ [cytosol] + L-tyrosine [cytosol]. L-tyrosine reversible transport via proton symport, no gene assigned. MetaNetX MNXR5180.
- H+ [extracellular space] + uracil [extracellular space] <-> H+ [cytosol] + uracil [cytosol]. uracil transport in via proton symport reversible, encoded by Cellulomonas_massiliensis_MGYG_HGUT_01416__.RAST.CDS.751. MetaNetX MNXR5294.
- ATP [cytosol] + H2O [cytosol] + L-valine [extracellular space] -> ADP [cytosol] + H+ [cytosol] + phosphate [cytosol] + L-valine [cytosol]. L-valine transport via ABC system, encoded by Cellulomonas_massiliensis_MGYG_HGUT_01416__.RAST.CDS.2548 or Cellulomonas_massiliensis_MGYG_HGUT_01416__.RAST.CDS.2549 or Cellulomonas_massiliensis_MGYG_HGUT_01416__.RAST.CDS.2546 or Cellulomonas_massiliensis_MGYG_HGUT_01416__.RAST.CDS.2547 or Cellulomonas_massiliensis_MGYG_HGUT_01416__.RAST.CDS.2545. MetaNetX MNXR5322.
- H+ [extracellular space] + L-valine [extracellular space] <-> H+ [cytosol] + L-valine [cytosol]. L-valine reversible transport via proton symport, encoded by Cellulomonas_massiliensis_MGYG_HGUT_01416__.RAST.CDS.2788. MetaNetX MNXR5323.
- L-arginine [extracellular space] + Ornithine [cytosol] <-> L-arginine [cytosol] + Ornithine [extracellular space]. Y+Lat2 Utilized Transport, encoded by Cellulomonas_massiliensis_MGYG_HGUT_01416__.RAST.CDS.505. MetaNetX MNXR30738.
- Chloride [extracellular space] <-> Chloride [cytosol]. Major Facilitator(MFS) TCDB:2.A.1.14.6, no gene assigned. MetaNetX MNXR1218.
- ATP [cytosol] + Cu2+ [extracellular space] + H2O [cytosol] -> ADP [cytosol] + Cu2+ [cytosol] + H+ [cytosol] + phosphate [cytosol]. Copper transport via ABC system (EC 3.6.3.4), encoded by Cellulomonas_massiliensis_MGYG_HGUT_01416__.RAST.CDS.726 or Cellulomonas_massiliensis_MGYG_HGUT_01416__.RAST.CDS.1913 or Cellulomonas_massiliensis_MGYG_HGUT_01416__.RAST.CDS.725. MetaNetX MNXR19990.
- ATP [cytosol] + Cu2+ [cytosol] + H2O [cytosol] -> ADP [cytosol] + Cu2+ [extracellular space] + H+ [cytosol] + phosphate [cytosol]. Copper export via ATPase (EC 3.6.3, 3.6.3.4), encoded by Cellulomonas_massiliensis_MGYG_HGUT_01416__.RAST.CDS.1913 or Cellulomonas_massiliensis_MGYG_HGUT_01416__.RAST.CDS.726 or Cellulomonas_massiliensis_MGYG_HGUT_01416__.RAST.CDS.725. MetaNetX MNXR19990.
- D-Glutamate [extracellular space] + H+ [cytosol] + D-Mannose [cytosol] <-> D-Glutamate [cytosol] + H+ [extracellular space] + D-Mannose [extracellular space]. glucose/mannose:H+ permease, encoded by Cellulomonas_massiliensis_MGYG_HGUT_01416__.RAST.CDS.1443.
- D-Mannose [extracellular space] + Phosphoenolpyruvate [cytosol] -> D-Mannose 6-phosphate [cytosol] + Pyruvate [cytosol]. D-mannose transport via PEP:Pyr PTS, encoded by unknown gene and Cellulomonas_massiliensis_MGYG_HGUT_01416__.RAST.CDS.1656 and unknown gene and (Cellulomonas_massiliensis_MGYG_HGUT_01416__.RAST.CDS.1226 or Cellulomonas_massiliensis_MGYG_HGUT_01416__.RAST.CDS.1655) and unknown gene. MetaNetX MNXR3429.
- H+ [extracellular space] + D-Mannose [extracellular space] <-> H+ [cytosol] + D-Mannose [cytosol]. D-mannose transport in via proton symport reversible, encoded by Cellulomonas_massiliensis_MGYG_HGUT_01416__.RAST.CDS.1443. MetaNetX MNXR3431.
- ATP [cytosol] + H2O [cytosol] + magnesium [extracellular space] -> ADP [cytosol] + H+ [cytosol] + magnesium [cytosol] + phosphate [cytosol]. magnesium transport via ABC system (EC 3.6.3.2), no gene assigned. MetaNetX MNXR3513.
- magnesium [cytosol] <-> magnesium [extracellular space]. magnesium transport in/out via permease (no H+), encoded by Cellulomonas_massiliensis_MGYG_HGUT_01416__.RAST.CDS.2592. MetaNetX MNXR3516.
- ATP [cytosol] + H2O [cytosol] + D-ribose [cytosol] -> ADP [cytosol] + H+ [cytosol] + phosphate [cytosol] + D-ribose [extracellular space]. D-ribose transport out via ABC system, encoded by unknown genes and Cellulomonas_massiliensis_MGYG_HGUT_01416__.RAST.CDS.3150 and (Cellulomonas_massiliensis_MGYG_HGUT_01416__.RAST.CDS.1807 or Cellulomonas_massiliensis_MGYG_HGUT_01416__.RAST.CDS.3149). MetaNetX MNXR69860.
- ATP [cytosol] + H2O [cytosol] + D-ribose [extracellular space] -> ADP [cytosol] + H+ [cytosol] + phosphate [cytosol] + D-ribose [cytosol]. D-ribose transport via ABC system (EC 3.6.3.17), encoded by unknown genes and (Cellulomonas_massiliensis_MGYG_HGUT_01416__.RAST.CDS.3149 or Cellulomonas_massiliensis_MGYG_HGUT_01416__.RAST.CDS.1807) and Cellulomonas_massiliensis_MGYG_HGUT_01416__.RAST.CDS.3150. MetaNetX MNXR69860.